Selenocompound metabolism - Cupriavidus metallidurans
KEGG pathway rme00450
Organism: Cupriavidus metallidurans (Prokaryotes > Bacteria > Betaproteobacteria > Cupriavidus)
Derived from the reference map by orthology, which does not show that the pathway is active here.
Class: Metabolism > Metabolism of other amino acids

## Reactions
- Hydrogen selenide => Selenophosphoric acid. ATP + Hydrogen selenide + H2O <=> AMP + Selenophosphoric acid + Orthophosphate (R03595, EC 2.7.9.3). Catalysed by selenide, water dikinase: selD (Rmet_3860).
- Selenate => Adenylyl selenate. ATP + Selenate <=> Diphosphate + Adenylyl selenate (R04929, EC 2.7.7.4). Catalysed by sulfate adenylyltransferase subunit 1: cysN (Rmet_2812); sulfate adenylyltransferase subunit 2: cysD (Rmet_2813).
- L-Selenocystathionine => Selenohomocysteine. L-Selenocystathionine + H2O <=> Selenohomocysteine + Ammonia + Pyruvate (R04941, EC 4.4.1.13). Catalysed by cysteine-S-conjugate beta-lyase: metC (Rmet_1364).
- Selenohomocysteine => L-Selenomethionine. Selenohomocysteine + 5-Methyltetrahydropteroyltri-L-glutamate <=> L-Selenomethionine + Tetrahydropteroyltri-L-glutamate (R09365, EC 2.1.1.13, 2.1.1.14). Catalysed by 5-methyltetrahydrofolate--homocysteine methyltransferase: bhmT (Rmet_0087), metH (Rmet_0088); 5-methyltetrahydropteroyltriglutamate--homocysteine methyltransferase: metE (Rmet_4564), metE (Rmet_5073).
- L-Selenomethionine => Selenomethionyl-tRNA(Met). ATP + L-Selenomethionine + tRNA(Met) <=> AMP + Diphosphate + Selenomethionyl-tRNA(Met) (R04773, EC 6.1.1.10). Catalysed by methionyl-tRNA synthetase: metG (Rmet_2769).
- Selenite => Hydrogen selenide. Hydrogen selenide + 3 NADP+ + 3 H2O <=> Selenite + 3 NADPH + 5 H+ (R03596, EC 1.8.1.9). Catalysed by thioredoxin reductase (NADPH): trxB (Rmet_0684), trxB1 (Rmet_1063), Rmet_1922, trxB2 (Rmet_2452), Rmet_4894.
- Methylselenic acid => Methaneselenol. 2 NADPH + 2 H+ + Methylselenic acid <=> 2 NADP+ + 2 H2O + Methaneselenol (R09372, EC 1.8.1.9). Catalysed by thioredoxin reductase (NADPH): trxB, trxB1, Rmet_1922, trxB2, Rmet_4894.
